Organism: Streptomyces aidingensis. Proteins placed by automatic annotation (unreviewed entries).

Member: phosphatidylglycerol--prolipoprotein diacylglyceryl transferase (EC 2.5.1.145). Genes: lgt (SAMN05421773_106217, A0A1I1ME66)
  L-cysteinyl-[prolipoprotein] + a 1,2-diacyl-sn-glycero-3-phospho-(1'-sn-glycerol) = an S-1,2-diacyl-sn-glyceryl-L-cysteinyl-[prolipoprotein] + sn-glycerol 1-phosphate + H(+) [RHEA:56712]

Pathway: lipoprotein biosynthesis (diacylglyceryl transfer) (protein modification) in Streptomyces aidingensis.
